Pyrimidine metabolism in unclassified Clostridiales 5 (metagenomic species pangenome msp_0453)
Subsystem of Gut microbiome atlas model msp_0453, a genome-scale metabolic model of unclassified Clostridiales 5 (metagenomic species pangenome msp_0453). It holds 45 reactions.
The model file names no subsystems; reactions are grouped by the subsystem or pathway that their identifiers have in BiGG, VMH, KEGG or MetaCyc, so a group may be only a fragment of its pathway.

1. Cytidine-5'-monophosphate phosphoribo(deoxyribo)hydrolase, EC 3.2.2.10
   H2O + CMP <-> ribose-5-phosphate + Cytosine  (cytosol)

2. Uracil hydro-lyase (adding D-ribose 5-phosphate), EC 4.2.1.70
   Uracil + ribose-5-phosphate -> H2O + Pseudouridine 5'-phosphate  (cytosol)

3. Cytidine-5'-monophosphate phosphohydrolase, EC 3.1.3.5, 3.1.3.5
   H2O + CMP -> Phosphate + H+ + Cytidine  (cytosol)

4. ATP:cytidine 5'-phosphotransferase, EC 2.7.1.48
   ATP + Cytidine -> ADP + CMP  (cytosol)

5. UTP:cytidine 5'-phosphotransferase, EC 2.7.1.48
   UTP + Cytidine -> UDP + CMP  (cytosol)

6. GTP:cytidine 5'-phosphotransferase, EC 2.7.1.48
   GTP + Cytidine -> GDP + CMP  (cytosol)

7. ITP:cytidine 5'-phosphotransferase, EC 2.7.1.48
   ITP + Cytidine -> CMP + IDP  (cytosol)

8. Cytidine aminohydrolase, EC 3.5.4.5
   H2O + H+ + Cytidine -> NH3 + Uridine  (cytosol)

9. ATP:uridine 5'-phosphotransferase, EC 2.7.1.48
   ATP + Uridine -> ADP + UMP  (cytosol)

10. ATP:nucleoside-phosphate phosphotransferase, EC 2.7.4.4, 2.7.4.14, 2.7.4.22, 2.7.4.-
   ATP + UMP <-> ADP + UDP  (cytosol)

11. Uridine 5'-monophosphate phosphohydrolase, EC 3.1.3.5, 3.1.3.5
   H2O + UMP -> Phosphate + H+ + Uridine  (cytosol)

12. UTP:uridine 5'-phosphotransferase, EC 2.7.1.48
   UTP + Uridine -> UDP + UMP  (cytosol)

13. Orotidine-5'-phosphate carboxy-lyase, EC 4.1.1.23
   H+ + Orotidylic acid <-> CO2 + UMP  (cytosol)

14. GTP:uridine 5'-phosphotransferase, EC 2.7.1.48
   GTP + Uridine -> GDP + UMP  (cytosol)

15. ITP:uridine 5'-phosphotransferase, EC 2.7.1.48
   ITP + Uridine -> IDP + UMP  (cytosol)

16. Uridine:orthophosphate ribosyltransferase, EC 2.4.2.2, 2.4.2.3
   Phosphate + H+ + Uridine <-> Uracil + Ribose 1-phosphate  (cytosol)

17. UMP:pyrophosphate phosphoribosyltransferase, EC 2.4.2.9
   Uracil + PRPP -> PPi + UMP  (cytosol)

18. deoxyuridine:orthophosphate 2-deoxy-D-ribosyltransferase, EC 2.4.2.1, 2.4.2.4, 2.4.2.23, 2.4.2.2
   Phosphate + H+ + Deoxyuridine <-> Uracil + deoxyribose-1-phosphate  (cytosol)

19. Thymidine:orthophosphate deoxyribosyltransferase, EC 2.4.2.4
   Phosphate + H+ + Thymidine <-> Thymine + deoxyribose-1-phosphate  (cytosol)

20. dGTP:uridine 5'-phosphotransferase, EC 2.7.1.48
   dGTP + Uridine -> UMP + dGDP  (cytosol)

21. dUTP:uridine 5'-phosphotransferase, EC 2.7.1.48
   Uridine + dUTP -> UMP + dUDP  (cytosol)

22. ATP:dTMP phosphotransferase, EC 2.7.4.4, 2.7.4.9
   ATP + dUMP <-> ADP + dUDP  (cytosol)

23. dGTP:cytidine 5'-phosphotransferase, EC 2.7.1.48
   dGTP + Cytidine -> CMP + dGDP  (cytosol)

24. dUTP:cytidine 5'-phosphotransferase, EC 2.7.1.48
   dUTP + Cytidine -> CMP + dUDP  (cytosol)

25. ATP:CMP phosphotransferase, EC 2.7.4.14
   ATP + CMP <-> ADP + CDP  (cytosol)

26. UTP:ammonia ligase(ADP-forming), EC 6.3.4.2
   ATP + NH3 + UTP <-> ADP + Phosphate + CTP + 2 H+  (cytosol)

27. UTP:ammonia ligase(ADP-forming), EC 6.3.4.2
   H2O + ATP + L-Glutamine + UTP -> ADP + Phosphate + L-Glutamate + CTP + 2 H+  (cytosol)

28. Carbamoyl-phosphate:L-aspartate carbamoyltransferase, EC 2.1.3.2
   L-Aspartate + Carbamoylphosphate -> Phosphate + 2 H+ + N-Carbamoyl-L-aspartate  (cytosol)

29. (S)-Dihydroorotate amidohydrolase, EC 3.5.2.3
   H2O + S-Dihydroorotate <-> H+ + N-Carbamoyl-L-aspartate  (cytosol)

30. (S)-Dihydroorotate:(acceptor) oxidoreductase, EC 1.3.1.14, 1.3.99.11, 1.3.3.2
   NADH + H+ + Orotate -> NAD + S-Dihydroorotate  (cytosol)

31. Orotidine-5'-phosphate:pyrophosphate phosphoribosyltransferase, EC 2.4.2.10
   PRPP + Orotate -> PPi + Orotidylic acid  (cytosol)

32. ATP:dTMP phosphotransferase, EC 2.7.4.12, 2.7.4.9
   ATP + dTMP <-> ADP + dTDP  (cytosol)

33. 5,6-Dihydrouracil amidohydrolase, EC 3.5.2.2
   H2O + Hydrouracil -> H+ + 3-Ureidopropanoate  (cytosol)

34. Deoxycytidine aminohydrolase, EC 3.5.4.14, 3.5.4.5
   H2O + H+ + Deoxycytidine -> NH3 + Deoxyuridine  (cytosol)

35. ATP:deoxyuridine 5'-phosphotransferase, EC 2.7.1.21
   ATP + Deoxyuridine -> ADP + dUMP  (cytosol)

36. 5'-nucleotidase (dUMP), EC 3.1.3.5, 3.1.3.5
   H2O + dUMP -> Phosphate + H+ + Deoxyuridine  (cytosol)

37. 5,6-Dihydrothymine amidohydrolase, EC 3.5.2.2
   H2O + Dihydrothymine -> H+ + 3-Ureidoisobutyrate  (cytosol)

38. ATP:pseudouridine 5'-phosphotransferase, EC 2.7.1.83
   ATP + Pseudouridine -> ADP + Pseudouridine 5'-phosphate  (cytosol)

39. 2',3'-Cyclic UMP 3'-nucleotidohydrolase, EC 3.1.4.16
   H2O + 2',3'-Cyclic UMP -> 3'-UMP  (cytosol)

40. Uridine 3'-monophosphate phosphohydrolase, EC 3.1.3.6
   H2O + 3'-UMP -> Phosphate + H+ + Uridine  (cytosol)

41. 2',3'-Cyclic CMP 3'-nucleotidohydrolase, EC 3.1.4.16
   H2O + 2',3'-Cyclic CMP -> 3'-CMP  (cytosol)

42. Cytidine 3'-phosphate phosphohydrolase, EC 3.1.3.6
   H2O + 3'-CMP -> Phosphate + H+ + Cytidine  (cytosol)

43. Ribonucleotide reductase: UTP, EC 1.17.4.2
   UTP + trdrd -> H2O + dUTP + trdox  (cytosol)

44. dUTP nucleotidohydrolase, EC 3.6.1.19, 3.6.1.23
   H2O + dUTP -> PPi + dUMP  (cytosol)

45. TRDR, EC 1.6.4.5, 1.8.1.9
   NADP + trdrd -> NADPH + H+ + trdox  (cytosol)